# Solute transport > carrier-mediated transport > MFS superfamily > DHA-1 family > metal chelator transporter (ZIF/TOM)

Organism: Lotus japonicus
Source: MapMan bin assignment (MapMan store resource 543)

Genes assigned to this bin (8):
- lotjagi3g1v0102200
- lotjagi1g1v0614000
- lotjagi3g1v0309300
- lotjagi1g1v0613200
- lotjagi3g1v0309800
- lotjagi3g1v0309500
- lotjagi3g1v0101600
- lotjagi3g1v0101900

Identifier: 24.2.2.2.1
Parent bin: Solute transport > carrier-mediated transport > MFS superfamily > DHA-1 family
